One subsystem of phaeogem Pleurocladia lacustris, a genome-scale metabolic model of Pleurocladia lacustris: 11 reactions and 68 genes.

1. 2-Phospho-D-glycerate hydro-lyase
   2-phospho-D-glycerate <=> phosphoenolpyruvate + H2O  (cytosol)
   Genes: (P_lacustris_contig991_16208_1) or (P_lacustris_contig229_6821_1) or (P_lacustris_contig1355_2513_1)

2. ATP:pyruvate O2-phosphotransferase
   H+ + phosphoenolpyruvate + ADP => pyruvate + ATP  (cytosol)
   Genes: (P_lacustris_contig344_9202_1) or (P_lacustris_contig63_12860_1) or (P_lacustris_contig367_9528_1) or (P_lacustris_contig637_12926_1) or (P_lacustris_contig637_12925_1)

3. 2-Phospho-D-glycerate 2,3-phosphomutase
   2-phospho-D-glycerate <=> 3-phospho-D-glycerate  (cytosol)
   Genes: (P_lacustris_contig472_10974_1) or (P_lacustris_contig272_8088_1) or (P_lacustris_contig321_8885_1) or (P_lacustris_contig470_10953_1) or (P_lacustris_contig672_13335_1) or (P_lacustris_contig213_6268_1) or (P_lacustris_contig23_6862_1) or (P_lacustris_contig2376_7121_1) or (P_lacustris_contig827_14814_1)

4. ATP:3-phospho-D-glycerate 1-phosphotransferase
   3-phospho-D-glycerate + ATP <=> 3-phospho-D-glyceroyl phosphate + ADP  (cytosol)
   Genes: (P_lacustris_contig1932_5417_1) or (P_lacustris_contig1553_3658_1) or (P_lacustris_contig550_11933_1) or (P_lacustris_contig469_10919_1) or (P_lacustris_contig430_10430_1) or (P_lacustris_contig307_8621_1) or (P_lacustris_contig52_11597_1) or (P_lacustris_contig307_8621_1 and P_lacustris_contig550_11933_1) or (P_lacustris_contig1020_287_1 and P_lacustris_contig1932_5417_1 and P_lacustris_contig648_13051_1) or (P_lacustris_contig1020_287_1) or (P_lacustris_contig76_14199_1) or (P_lacustris_contig648_13051_1)

5. D-Glyceraldehyde-3-phosphate:NAD+ oxidoreductase(phosphorylating)
   D-glyceraldehyde 3-phosphate + phosphate + NAD+ <=> H+ + 3-phospho-D-glyceroyl phosphate + NADH  (cytosol)
   Genes: (P_lacustris_contig370_9589_1) or (P_lacustris_contig1279_2009_1) or (P_lacustris_contig224_6643_1) or (P_lacustris_contig1031_361_1) or (P_lacustris_contig572_12183_1) or (P_lacustris_contig370_9589_1 and P_lacustris_contig2217_6588_1) or (P_lacustris_contig370_9588_1) or (P_lacustris_contig2217_6588_1) or (P_lacustris_contig1031_362_1)

6. 2-Phospho-D-glycerate 2,3-phosphomutase
   2-phospho-D-glycerate <=> 3-phospho-D-glycerate  (cytosol)
   Genes: (P_lacustris_contig213_6268_1) or (P_lacustris_contig827_14814_1) or (P_lacustris_contig23_6862_1) or (P_lacustris_contig672_13335_1) or (P_lacustris_contig470_10953_1) or (P_lacustris_contig1225_1680_1 and P_lacustris_contig2127_6256_1) or (P_lacustris_contig592_12422_1) or (P_lacustris_contig1225_1680_1) or (P_lacustris_contig2127_6256_1) or (P_lacustris_contig472_10974_1)

7. beta-D-Glucose 6-phosphate ketol-isomerase
   α-D-glucose 6-phosphate <=> β-D-fructofuranose 6-phosphate  (cytosol)
   Genes: (P_lacustris_contig122_1643_1) or (P_lacustris_contig143_2991_1) or (P_lacustris_contig1510_3441_1)

8. 6-phosphofructokinase
   ATP + β-D-fructofuranose 6-phosphate => H+ + ADP + β-D-fructofuranose 1,6-bisphosphate  (cytosol)
   Genes: (P_lacustris_contig479_11057_1) or (P_lacustris_contig178_4765_1) or (P_lacustris_contig2598_7785_1) or (P_lacustris_contig538_11799_1) or (P_lacustris_contig431_10437_1) or (P_lacustris_contig1623_4026_1) or (P_lacustris_contig595_12447_1)

9. 1,6-Diphosphofructose aldolase
   β-D-fructofuranose 1,6-bisphosphate <=> D-glyceraldehyde 3-phosphate + glycerone phosphate  (cytosol)
   Genes: (P_lacustris_contig1196_1465_1 and P_lacustris_contig14_2769_1) or (P_lacustris_contig54_11829_1) or (P_lacustris_contig53_11706_1) or (P_lacustris_contig524_11636_1) or (P_lacustris_contig287_8314_1) or (P_lacustris_contig28_8202_1) or (P_lacustris_contig350_9304_1) or (P_lacustris_contig698_13565_1) or (P_lacustris_contig524_11637_1) or (P_lacustris_contig14_2769_1) or (P_lacustris_contig524_11636_1 and P_lacustris_contig524_11637_1) or (P_lacustris_contig1196_1465_1)

10. D-Glyceraldehyde-3-phosphate ketol-isomerase
   D-glyceraldehyde 3-phosphate <=> glycerone phosphate  (cytosol)
   Genes: (P_lacustris_contig216_6355_1) or (P_lacustris_contig2_5689_1) or (P_lacustris_contig370_9589_1) or (P_lacustris_contig572_12183_1) or (P_lacustris_contig1020_287_1 and P_lacustris_contig1932_5417_1 and P_lacustris_contig648_13051_1) or (P_lacustris_contig307_8621_1 and P_lacustris_contig550_11933_1)

11. D-fructose 1,6-diphosphatase
   β-D-fructofuranose 1,6-bisphosphate + H2O => β-D-fructofuranose 6-phosphate + phosphate  (cytosol)
   Genes: (P_lacustris_contig821_14771_1) or (P_lacustris_contig1363_2575_1) or (P_lacustris_contig1403_2833_1) or (P_lacustris_contig687_13464_1) or (P_lacustris_contig1232_1719_1) or (P_lacustris_contig519_11570_1) or (P_lacustris_contig715_13772_1) or (P_lacustris_contig1496_3338_1) or (P_lacustris_contig519_11570_1 and P_lacustris_contig1496_3338_1 and P_lacustris_contig1232_1719_1 and P_lacustris_contig1403_2833_1)

Subsystem: glycolysis I (from glucose 6-phosphate)